Pseudomonas chlororaphis subsp. piscium ChPhzS140

Carbohydrate-active enzymes of this genome, by CAZy family (locus or protein name [GenBank protein]).
Taxonomy ID: 1513890
Lineage: cellular organisms; Bacteria; Pseudomonadati; Pseudomonadota; Gammaproteobacteria; Pseudomonadales; Pseudomonadaceae; Pseudomonas; Pseudomonas chlororaphis group; Pseudomonas chlororaphis
Glycoside Hydrolases (GH) in 39 proteins; GlycosylTransferases (GT) in 50 proteins; Polysaccharide Lyases (PL) in 3 proteins; Carbohydrate Esterases (CE) in 4 proteins; Auxiliary Activitys (AA) in 3 proteins; Carbohydrate-Binding Modules (CBM) in 10 proteins

GH3
  C4K29_1986 [AZC88298.1]
  C4K29_1388 [AZC87707.1]
GH13
  C4K29_5272 [AZC91550.1]
  C4K29_2924 [AZC89225.1]
  C4K29_2933 [AZC89234.1]
  C4K29_2925 [AZC89226.1]
GH17
  C4K29_1729 [AZC88046.1]
GH17+GT2
  C4K29_1182 [AZC87503.1]
GH18
  C4K29_3399 [AZC89700.1]
GH18+CBM12
  C4K29_2141 [AZC88443.1]
GH19
  C4K29_1269 [AZC87590.1]
  C4K29_1266 (fragment) [AZC87587.1]
GH23
  C4K29_4586 [AZC90873.1]
  C4K29_2392 [AZC88693.1]
  C4K29_1090 [AZC87411.1]
  C4K29_1972 [AZC88284.1]
GH23+CBM50+CBM50
  C4K29_2808 [AZC89109.1]
GH25
  C4K29_3879 (fragment) [AZC90178.1]
GH39
  C4K29_5602 [AZC91872.1]
GH50
  C4K29_1322 [AZC87641.1]
GH68
  C4K29_5329 [AZC91606.1]
GH73
  C4K29_1626 [AZC87943.1]
GH77
  C4K29_2934 [AZC89235.1]
GH102
  C4K29_6062 [AZC92318.1]
GH103
  C4K29_5759 [AZC92025.1]
  C4K29_5753 [AZC92019.1]
GH186
  C4K29_0424 [AZC86755.1]
  C4K29_1131 [AZC87452.1]
GHnc
  C4K29_5045 [AZC91324.1]
  C4K29_0259 [AZC86592.1]
  C4K29_3883 [AZC90182.1]
  C4K29_3062 [AZC89363.1]
  C4K29_4010 [AZC90308.1]
  C4K29_1825 [AZC88138.1]
  C4K29_5758 [AZC92024.1]
GT2
  C4K29_5244 [AZC91522.1]
  C4K29_5598 [AZC91868.1]
  C4K29_0487 [AZC86818.1]
  C4K29_0425 [AZC86756.1]
  C4K29_3052 [AZC89353.1]
  C4K29_0183 [AZC86517.1]
  C4K29_3082 [AZC89383.1]
  C4K29_1047 [AZC87368.1]
  C4K29_3051 [AZC89352.1]
  C4K29_3103 [AZC89404.1]
GT2+GT2
  C4K29_1637 [AZC87954.1]
  C4K29_1629 [AZC87946.1]
GT4
  C4K29_5604 [AZC91874.1]
  C4K29_5116 [AZC91394.1]
  C4K29_6466 [AZC92722.1]
  C4K29_6461 [AZC92717.1]
  C4K29_5603 [AZC91873.1]
  C4K29_6460 [AZC92716.1]
  C4K29_6464 [AZC92720.1]
  C4K29_4617 (fragment) [AZC90904.1]
  C4K29_5601 [AZC91871.1]
  C4K29_4611 [AZC90898.1]
  C4K29_6465 [AZC92721.1]
  C4K29_0969 [AZC87290.1]
  C4K29_0524 [AZC86855.1]
  C4K29_3054 [AZC89355.1]
  C4K29_0518 [AZC86849.1]
  C4K29_0529 [AZC86860.1]
GT5
  C4K29_2936 [AZC89237.1]
GT9
  C4K29_0516 [AZC86847.1]
  C4K29_0517 [AZC86848.1]
GT19
  C4K29_1205 [AZC87526.1]
GT28
  C4K29_5380 [AZC91657.1]
GT30
  C4K29_0542 [AZC86873.1]
GT35
  C4K29_0403 [AZC86734.1]
GT51
  C4K29_6124 [AZC92380.1]
  C4K29_5559 [AZC91829.1]
  C4K29_0455 [AZC86786.1]
  C4K29_0688 [AZC87017.1]
GT73
  C4K29_5948 (fragment) [AZC92204.1]
GT83
  C4K29_3100 [AZC89401.1]
GT104
  C4K29_4563 [AZC90850.1]
GT119
  C4K29_5381 [AZC91658.1]
  C4K29_5760 [AZC92026.1]
GT121
  C4K29_0531 [AZC86862.1]
  C4K29_3053 [AZC89354.1]
GTnc
  C4K29_0527 [AZC86858.1]
  C4K29_1641 [AZC87958.1]
  C4K29_3426 [AZC89727.1]
PL5
  C4K29_1041 [AZC87362.1]
PL7
  C4K29_6051 [AZC92307.1]
PLnc
  C4K29_4612 [AZC90899.1]
CE4
  C4K29_4683 [AZC90970.1]
CE4+GH153
  C4K29_0182 [AZC86516.1]
CE9
  C4K29_1097 [AZC87418.1]
CE11
  C4K29_5374 [AZC91651.1]
AA10
  C4K29_2140 [AZC88442.1]
  C4K29_3400 [AZC89701.1]
AA10+CBM73
  C4K29_5466 [AZC91742.1]
CBM48+GH13
  C4K29_2931 [AZC89232.1]
  C4K29_2926 [AZC89227.1]
  C4K29_2935 [AZC89236.1]
CBM50
  C4K29_0312 [AZC86645.1]
  C4K29_0571 [AZC86902.1]
  C4K29_0022 [AZC86362.1]
  C4K29_1223 [AZC87544.1]